One subsystem of EMBL GEMs Pseudoruegeria aquimaris CECT 7680, a genome-scale metabolic model of Pseudoruegeria aquimaris CECT 7680: 3 reactions and 4 genes.
The model file names no subsystems; reactions are grouped by the subsystem or pathway that their identifiers have in BiGG, VMH, KEGG or MetaCyc, so a group may be only a fragment of its pathway.

1. Acyl-CoA dehydrogenase (butanoyl-CoA), EC 1.3.99.2
   Crotonoyl-CoA + H+ + NADH => Butanoyl-CoA + NAD+  (cytosol)
   Genes: WP_085866723.1 or WP_085869940.1

2. Acyl-CoA dehydrogenase (hexanoyl-CoA), EC 1.3.1.44
   H+ + Trans-Hex-2-enoyl-CoA + NADH => Hexanoyl-CoA (n-C6:0CoA) + NAD+  (cytosol)
   Genes: WP_085866723.1 or WP_085869940.1

3. Fatty acid  CoA ligase  tetradecanoate
   ATP + CoA + Tetradecanoate (n-C14:0) => AMP + Diphosphate + Tetradecanoyl-CoA (n-C14:0CoA)  (cytosol)
   Genes: WP_085869155.1 or WP_085869292.1

Subsystem: Fatty Acid Degradation